Chromatin organisation > post-translational histone modification > histone lysine methylation > JmjC group histone demethylase activities > histone demethylase (KDM3)
Panicum hallii, MapMan bin assignment (PLAZA 5.0)

Identifier: 12.3.3.8.1
Parent bin: Chromatin organisation > post-translational histone modification > histone lysine methylation > JmjC group histone demethylase activities

Genes assigned to this bin (7):
- Pahal.1G006000
- Pahal.1G457700
- Pahal.2G254600
- Pahal.2G408300
- Pahal.3G167700
- Pahal.9G172500
- Pahal.9G468900
